glyoxylate cycle

Organism: Nelumbo nucifera
Source: SacredlotusCyc enzyme list, placed on PMN pathways by enzyme name (computationally predicted pathway/genome database)

Identifier: GLYOXYLATE-BYPASS
Synonyms: glyoxylate bypass; glyoxylate shunt
Pathway class: Generation of Precursor Metabolites and Energy
Part of: superpathway of glyoxylate cycle and fatty acid degradation
Linked pathways: acetyl-CoA -> pyruvate decarboxylation to acetyl CoA; succinate -> Biosynthesis
Evidence in the reference record: experimental

Summary (from the reference record of this pathway):
General Information: The glyoxylate cycle is involved primarily in the conversion of lipids into carbohydrates, which occurs in germinating oil seeds (for an overview, see superpathway of glyoxylate cycle and fatty acid degradation). This pathway is essentially a modified version of the TCA cycle (see TCA cycle II (plants and fungi)) that bypasses those steps in the cycle that lead to a loss of CO2. This pathway uses a two-step bypass (compared to the TCA cycle), which converts D-isocitrate to form succinate and (S)-malate via the formation of glyoxylate. The two enzymes responsible for this bypass are isocitrate lyase (EC 4.1.3.1) and malate synthase (EC 2.3.3.9).

Steps:
1. acetyl-CoA + H2O + oxaloacetate => citrate + coenzyme A + H+ (EC 2.3.3.3, 2.3.3.16, 2.3.3.1; CITSYN-RXN)
   enzyme: citrate synthase, encoded by LOC104603546, LOC104609004
   follows step 6
2. citrate <=> cis-aconitate + H2O (EC 4.2.1.3; ACONITATEDEHYDR-RXN)
   enzyme: aconitase, encoded by LOC104610937, LOC104612799, LOC104604302
3. cis-aconitate + H2O <=> D-threo-isocitrate (EC 4.2.1.3; ACONITATEHYDR-RXN)
   enzyme: aconitase, encoded by LOC104610937, LOC104612799, LOC104604302
4. D-threo-isocitrate => glyoxylate + succinate (EC 4.1.3.1; ISOCIT-CLEAV-RXN)
   enzyme: isocitrate lyase, encoded by LOC104604882, LOC104585660
5. acetyl-CoA + H2O + glyoxylate => H+ + (S)-malate + coenzyme A (EC 2.3.3.9; MALSYN-RXN)
   enzyme: malate synthase A, encoded by LOC104591654
6. (S)-malate + NAD+ <=> oxaloacetate + NADH + H+ (EC 1.1.1.37; MALATE-DEH-RXN)
   enzyme: malate dehydrogenase, encoded by LOC104610015, LOC104610142, LOC104587331, LOC104612123, LOC104600872, LOC104613084, LOC104602371, LOC104604498, LOC104604574, LOC104598330, LOC104605538, LOC104607582, LOC104592062

Genes (21): LOC104603546, LOC104609004, LOC104610937, LOC104612799, LOC104604302, LOC104604882, LOC104585660, LOC104591654, LOC104610015, LOC104610142, LOC104587331, LOC104612123, LOC104600872, LOC104613084, LOC104602371, LOC104604498, LOC104604574, LOC104598330, LOC104605538, LOC104607582, LOC104592062
